# Nucleotide metabolism > purines > salvage pathway > adenosine kinase

Organism: Malus domestica
Source: MapMan bin assignment (PLAZA 5.0)

Genes assigned to this bin (4):
- MD01G1106200
- MD04G1096000
- MD07G1172600
- MD12G1116000

Identifier: 6.1.3.3
Parent bin: Nucleotide metabolism > purines > salvage pathway
